pyrimidine ribonucleotides interconversion

Organism: Chlamydomonas reinhardtii
Source: ChlamyCyc 9.0 (computationally predicted pathway/genome database)

Reactions in order:
1. 2 H2O + UTP => 2 H+ + 2 phosphate + UMP (EC 3.6.1.5; RXN-12199)
   no enzyme is linked to this step in the database
   follows step 5
2. UDP + H2O => phosphate + UMP + H+ (EC 3.6.1.6; RXN-12197)
   no enzyme is linked to this step in the database
   follows step 3
3. ATP + UMP => ADP + UDP (EC 2.7.4.22, 2.7.4.14; RXN-12002)
   enzyme: UMP kinase, encoded by Cre02.g093950, Cre10.g438650; evidence: computational
   follows step 1
4. H2O + UTP => H+ + phosphate + UDP (EC 3.6.1.15; RXN-12196)
   no enzyme is linked to this step in the database
   follows step 5
5. UDP + ATP => UTP + ADP (EC 2.7.4.6; UDPKIN-RXN)
   no enzyme is linked to this step in the database
   follows step 3
6. ATP + UTP + L-glutamine + H2O => 2 H+ + ADP + phosphate + CTP + L-glutamate (EC 6.3.4.2; CTPSYN-RXN)
   enzyme: CTP synthetase, encoded by Cre09.g406050; evidence: computational
7. H2O + CTP => H+ + phosphate + CDP (EC 3.6.1.15; RXN-12195)
   no enzyme is linked to this step in the database
8. CTP + ADP => CDP + ATP (EC 2.7.4.6; CDPKIN-RXN)
   no enzyme is linked to this step in the database
   follows step 6
9. CDP + H2O => phosphate + CMP + H+ (EC 3.6.1.6; RXN-12198)
   no enzyme is linked to this step in the database
   follows step 7, 11
10. 2 H2O + CTP => 2 H+ + 2 phosphate + CMP (EC 3.6.1.5; RXN-12200)
   no enzyme is linked to this step in the database
   follows step 6
11. ATP + CMP <=> ADP + CDP (EC 2.7.4.14, 2.7.4.25; RXN-11832)
   enzyme: CMP kinase, encoded by Cre10.g438650; evidence: computational
   follows step 9

Genes (15): Cre02.g093950, Cre10.g438650, Cre09.g406050, Cre07.g325734, Cre16.g650550, Cre16.g654300, Cre06.g249900, Cre01.g029750, Cre12.g495550, Cre12.g558700, Cre03.g184800, Cre07.g330600, Cre16.g682050, Cre06.g273500, Cre03.g171200

Identifier: PWY-5687
Synonyms: pyrimidine biosynthesis
Pathway class: Pyrimidine Nucleotide Biosynthesis
Linked pathways: UMP -> UMP biosynthesis I

Summary:
General Background

Pyrimidine and purine nucleotides represent fundamental compounds central to both primary metabolism and many aspects of secondary plant metabolism. Involved in many cellular processes, pyrimidines are considered of vital importance for growth, development and reproduction [PMID 16669783, 9576794]. The de novo biosynthesis of pyrimidine ribonucleotides gives rise to UMP (UMP) from which all other pyrimidines within the cell are derived. Further phosphotransfer and nucleotide modification reactions (illustrated in this pathway) convert the monophosphate to diphosphate and triphosphate nucleotides. UDP is of special importance as it serves as a glycosyl carrier in a plethora of reactions involved in many primary and secondary metabolism pathways.

About This Pathway

The pyrimidine nucleotide metabolism enclosing phosphotransfer and nucleotide modification routes appears to connect to a network of interacting metabolic pathways involved in growth and development which is not well understood [PMID 15561724].

The first enzyme of the pathway, UMP kinase, catalyzes the phosphorylation of UMP to form UDP. The enzyme from plants catalyzes both the formation of UDP and CDP from their corresponding monophosphates, and was thus named UMP/CMP kinase [PMID 15604701]. The conserved glycine-rich sequence GGPG(S/A)GK, a hallmark for all eukaryotic monophosphokinases [PMID 17143579], has been found of significant importance for ATP binding and enzyme catalysis [PMID 1303803].

The next enzyme in the pathway, nucleoside diphosphate kinase (NDK), catalyzes a reaction in which the terminal phosphate of a nucleoside-triphosphate is transferred to a nucleoside-diphosphate - in this case, the transfer of a phosphate from ATP to UDP, forming UTP. The enzyme has a broad substrate specificity, and is involved in the biosynthesis of several nucleoside-triphosphates, including formation of CTP from CDP. In Arabidopsis thaliana the enzyme is encoded by a small gene family and has been demonstrated to mediate polar auxin transport in plants [PMID 15927941] and interact with other proteins conferring stress tolerance [PMID 12506203].

Interconversion between thymidine and cytidine nucleosides is made possible by the glutamine (or ammonia)-dependnet enzyme CTP synthetase.
